Sucrose metabolism in Jeotgalibaca arthritidis

Class: Glycan biosynthesis. Proteins placed by automatic annotation (unreviewed entries).

Other members. Genes: G7057_03980 (A0A6G7K8X2), G7057_04095 (A0A6G7K8Z2), G7057_08030 (A0A6G7KAV1)
